One subsystem of EMBL GEMs Maricaulis maris MCS10, a genome-scale metabolic model of Maricaulis maris MCS10: 17 reactions and 16 genes.
The model file names no subsystems; reactions are grouped by the subsystem or pathway that their identifiers have in BiGG, VMH, KEGG or MetaCyc, so a group may be only a fragment of its pathway.

1. Alcohol dehydrogenase (ethanol, NADP), EC 1.1.1.1, 1.1.1.184, 1.1.1.2
   Ethanol + Nicotinamide adenine dinucleotide phosphate <=> Acetaldehyde + H+ + Nicotinamide adenine dinucleotide phosphate - reduced  (cytosol)
   Genes: WP_011644240.1

2. Enolase, EC 4.2.1.11
   D-Glycerate 2-phosphate <=> H2O + Phosphoenolpyruvate  (cytosol)
   Genes: WP_041636860.1

3. Pyruvate kinase, EC 2.7.1.40
   ADP + H+ + Phosphoenolpyruvate => ATP + Pyruvate  (cytosol)
   Genes: WP_011643157.1

4. Fructose-bisphosphate aldolase, EC 4.1.2.13
   D-Fructose 1,6-bisphosphate <=> Dihydroxyacetone phosphate + Glyceraldehyde 3-phosphate  (cytosol)

5. Triose-phosphate isomerase, EC 5.3.1.1
   Dihydroxyacetone phosphate <=> Glyceraldehyde 3-phosphate  (cytosol)
   Genes: WP_011644526.1 or WP_041637406.1

6. Glyceraldehyde-3-phosphate dehydrogenase, EC 1.2.1.59
   Glyceraldehyde 3-phosphate + Nicotinamide adenine dinucleotide + Phosphate <=> 3-Phospho-D-glyceroyl phosphate + H+ + Nicotinamide adenine dinucleotide - reduced  (cytosol)
   Genes: WP_011644527.1

7. Glyceraldehyde-3-phosphate dehydrogenase (NAD(P)+) (phosphorylating), EC 1.2.1.59
   3-Phospho-D-glyceroyl phosphate + H+ + Nicotinamide adenine dinucleotide phosphate - reduced => Glyceraldehyde 3-phosphate + Nicotinamide adenine dinucleotide phosphate + Phosphate  (cytosol)
   Genes: WP_011644527.1

8. Phosphoglycerate kinase, EC 2.7.2.3
   3-Phospho-D-glycerate + ATP <=> 3-Phospho-D-glyceroyl phosphate + ADP  (cytosol)
   Genes: WP_011644526.1

9. Fructose-bisphosphatase, EC 3.1.3.11
   D-Fructose 1,6-bisphosphate + H2O => D-Fructose 6-phosphate + Phosphate  (cytosol)
   Genes: WP_011643446.1 or WP_011644434.1

10. Glucose 6 phosphate isomerase, EC 5.3.1.9
   Beta D glucose 6 phosphate <=> D-Fructose 6-phosphate  (cytosol)
   Genes: WP_011644368.1

11. Glucose-6-phosphate isomerase, EC 5.3.1.9
   D-Glucose 6-phosphate <=> D-Fructose 6-phosphate  (cytosol)
   Genes: WP_011644368.1

12. Hexokinase (D-glucose:ATP), EC 2.7.1.2
   ATP + D-Glucose => ADP + D-Glucose 6-phosphate + H+  (cytosol)
   Genes: WP_011644602.1

13. PEPCK re, EC 4.1.1.32
   GTP + Oxaloacetate => CO2 + GDP + Phosphoenolpyruvate  (cytosol)
   Genes: WP_011643040.1

14. Phosphoglycerate mutase, EC 5.4.2.12
   D-Glycerate 2-phosphate <=> 3-Phospho-D-glycerate  (cytosol)
   Genes: WP_011642302.1 or WP_011644428.1 or WP_011644811.1

15. Glycogen phosphorylase
   Glycogen + Phosphate => D-Glucose 1-phosphate  (cytosol)

16. Glucose-1-phosphate adenylyltransferase, EC 2.7.7.27
   ATP + D-Glucose 1-phosphate + H+ => ADPglucose + Diphosphate  (cytosol)
   Genes: WP_011644421.1

17. Glycogen synthase (ADPGlc), EC 2.4.1.21
   ADPglucose => ADP + Glycogen + H+  (cytosol)
   Genes: WP_011642064.1

Subsystem: Glycolysis / Gluconeogenesis